Nitrogen metabolism in Thiomicrospira aerophila AL3
Subsystem of EMBL GEMs Thiomicrospira aerophila AL3, a genome-scale metabolic model of Thiomicrospira aerophila AL3. It holds 6 reactions and 4 genes.
The model file names no subsystems; reactions are grouped by the subsystem or pathway that their identifiers have in BiGG, VMH, KEGG or MetaCyc, so a group may be only a fragment of its pathway.

1. Allantoinase (ALLTN), EC 3.5.2.5
   Allantoin + H2O → Allantoate + H+  (cytosol)
   Genes: WP_006459761.1

2. Cyanate aminohydrolase (CYNTAH), EC 4.2.1.104
   Cyanate + 3 H+ + Bicarbonate → 2 CO2 + Ammonium  (cytosol)
   Genes: WP_025299249.1

3. Carboxylic acid dissociation (H2CO3D)
   CO2 + H2O ⇌ Carbonic acid  (cytosol)
   Genes: WP_006460170.1

4. Ferredoxin-nitrate reductase (NAR_syn), EC 1.7.7.2
   2 H+ + Nitrate + 2 Reduced ferredoxin → H2O + Nitrite + 2 Oxidized ferredoxin  (cytosol)
   Genes: WP_006460309.1

5. Nitrite Reductase (Ubiquinole-8, periplasm) (NTRIR3pp)
   3 Ubiquinol-8 [cytosol] + 2 H+ [periplasm] + Nitrite [periplasm] → 3 Ubiquinone-8 [cytosol] + 2 H2O [periplasm] + Ammonium [periplasm]

6. Ureidoglycolate hydrolase (UGLYCH), EC 3.5.3.19
   2 H+ + H2O + (-)-Ureidoglycolate → CO2 + Glyoxylate + 2 Ammonium  (cytosol)